Borrelia coriaceae Co53
=======================

Carbohydrate-active enzymes of this genome, by CAZy family (locus or protein name [GenBank protein]).
Taxonomy ID: 1313292
Lineage: cellular organisms; Bacteria; Pseudomonadati; Spirochaetota; Spirochaetia; Spirochaetales; Borreliaceae; Borrelia; Borrelia coriaceae
Glycoside Hydrolases (GH) in 6 proteins; GlycosylTransferases (GT) in 6 proteins; Carbohydrate Esterases (CE) in 1 proteins; Carbohydrate-Binding Modules (CBM) in 2 proteins

GH3 (2): BCO_0053200 [AHH10802.1]; BCO_0007200 [AHH11185.1]
GH23 (1): BCO_0089200 [AHH10424.1]
GH63 (1): BCO_0077300 [AHH10552.1]
GH77 (1): BCO_0098900 [AHH10320.1]
GHnc (1): BCO_0062300 [AHH10710.1]
GT2 (1): BCO_0057700 [AHH10756.1]
GT4 (1): BCO_0069600 [AHH10632.1]
GT28 (1): BCO_0038900 [AHH10961.1]
GT51 (1): BCO_0042300 [AHH10927.1]
GT119 (2): BCO_0043600 [AHH10913.1]; BCO_0084900 (fragment) [AHH10470.1]
CE9 (1): BCO_0100200 [AHH10306.1]
CBM50 (1): BCO_0039400 [AHH10955.1]
CBM50+CBM50 (1): BCO_0088900 [AHH10429.1]